Mesobacillus jeotgali PS1
=========================

Carbohydrate-active enzymes of this genome, by CAZy family (locus or protein name [GenBank protein]).
Taxonomy ID: 129985
Lineage: cellular organisms; Bacteria; Bacillati; Bacillota; Bacilli; Caryophanales; Bacillaceae; Mesobacillus
Glycoside Hydrolases (GH) in 26 proteins; GlycosylTransferases (GT) in 34 proteins; Carbohydrate Esterases (CE) in 7 proteins; Carbohydrate-Binding Modules (CBM) in 26 proteins

GH1 (1): RH061_11030 (AscB) [WNF24977.1]
GH3 (1): RH061_19255 [WNF25272.1]
GH4 (1): RH061_02765 [WNF23451.1]
GH10 (1): RH061_21630 [WNF22723.1]
GH13 (4): RH061_07020 (TreC) [WNF24227.1]; RH061_12480 [WNF21019.1]; RH061_22565 [WNF22894.1]; RH061_06250 [WNF24081.1]
GH18 (1): RH061_11690 [WNF20871.1]
GH23 (2): RH061_09230 [WNF24647.1]; RH061_06625 [WNF25151.1]
GH32 (1): RH061_03305 [WNF23553.1]
GH43 (1): RH061_21700 [WNF22734.1]
GH65 (1): RH061_22660 [WNF22913.1]
GH73 (1): RH061_21365 [WNF22673.1]
GH170 (1): RH061_20635 [WNF22534.1]
GH171 (1): RH061_19250 [WNF22272.1]
GHnc (1): RH061_05445 [WNF23935.1]
GT1 (2): RH061_21310 [WNF22662.1]; RH061_21315 (PssD) (fragment) [WNF22663.1]
GT2 (8): RH061_21580 (PgaC) [WNF22713.1]; RH061_21245 [WNF22649.1]; RH061_13055 [WNF21130.1]; RH061_03825 [WNF23649.1]; RH061_01975 [WNF23301.1]; RH061_05440 [WNF23934.1]; RH061_17370 [WNF21942.1]; RH061_15615 [WNF21612.1]
GT4 (8): RH061_16195 [WNF21720.1]; RH061_21185 [WNF22637.1]; RH061_14980 (BshA) [WNF21493.1]; RH061_21175 [WNF22635.1]; RH061_09960 [WNF25183.1]; RH061_09975 [WNF24783.1]; RH061_19070 [WNF22241.1]; RH061_01955 [WNF23299.1]
GT5 (1): RH061_18720 (GlgA) [WNF22196.1]
GT28 (1): RH061_07860 (MurG) [WNF24390.1]
GT35 (1): RH061_18715 [WNF22195.1]
GT51 (7): RH061_13020 [WNF21123.1]; RH061_19695 [WNF22357.1]; RH061_22355 [WNF22859.1]; RH061_18150 [WNF22089.1]; RH061_05680 [WNF25138.1]; RH061_10100 [WNF25186.1]; RH061_14910 [WNF21480.1]
GT119 (5): RH061_07610 [WNF24342.1]; RH061_01240 [WNF23181.1]; RH061_20165 [WNF22448.1]; RH061_09835 [WNF24759.1]; RH061_07855 (SpovE) [WNF24389.1]
GTnc (1): RH061_21195 [WNF22639.1]
CE4 (5): RH061_08570 [WNF24526.1]; RH061_04325 (PdaA) [WNF23746.1]; RH061_18920 [WNF22211.1]; RH061_20470 [WNF22502.1]; RH061_00980 (PdaB) [WNF23142.1]
CE9 (1): RH061_20645 (NagA) [WNF22536.1]
CE14 (1): RH061_14985 (Bshb1) [WNF25232.1]
CBM34+GH13 (1): RH061_06230 [WNF24077.1]
CBM41+GH13+CBM41+CBM41+CBM48+GH13 (1): RH061_03380 [WNF23567.1]
CBM48+GH13 (1): RH061_18735 (GlgB) [WNF22199.1]
CBM50 (8): RH061_03915 (SafA) [WNF23666.1]; RH061_16945 (SafA) [WNF21860.1]; RH061_09935 [WNF24776.1]; RH061_19205 [WNF25269.1]; RH061_15290 [WNF21549.1]; RH061_07350 [WNF24290.1]; RH061_17150 (SpoviD) [WNF21900.1]; RH061_22910 [WNF22962.1]
CBM50+CBM50 (4): RH061_16780 [WNF21828.1]; RH061_13595 [WNF21233.1]; RH061_15330 [WNF21557.1]; RH061_04865 [WNF23844.1]
CBM50+CBM50+CBM50 (4): RH061_04930 [WNF23857.1]; RH061_13200 [WNF21159.1]; RH061_21940 [WNF22780.1]; RH061_21745 [WNF22743.1]
CBM50+CBM50+CBM50+GH18 (2): RH061_09585 [WNF24714.1]; RH061_04410 [WNF23762.1]
CBM50+CBM50+GH18 (2): RH061_13405 [WNF21199.1]; RH061_00125 [WNF23003.1]
CBM68+CBM48+GH13 (1): RH061_18275 (PulA) [WNF22113.1]